Alpha-ribazole biosynthesis in Streptomyces coelicolor A3(2)

Class: Nucleoside biosynthesis. Proteins placed by automatic annotation (unreviewed entries).

Sub-pathway: alpha-ribazole from 5,6-dimethylbenzimidazole
Step 1 of 2: nicotinate-nucleotide--dimethylbenzimidazole phosphoribosyltransferase (EC 2.4.2.21). Genes: cobT (SCO1554, Q9L1C8)
  5,6-dimethylbenzimidazole + nicotinate beta-D-ribonucleotide = alpha-ribazole 5'-phosphate + nicotinate + H(+) [RHEA:11196]
